Exchange and demand reactions in Hoyosella subflava DQS3 9A1
Subsystem of EMBL GEMs Hoyosella subflava DQS3 9A1, a genome-scale metabolic model of Hoyosella subflava DQS3 9A1. It holds 119 reactions.

Boundary reactions, extracellular space, both ways: D-Glucose; H2O; H+; 2-Phosphoglycolate; L-Leucine; 4-Hydroxybenzaldehyde; 4-Hydroxybenzoate; L-Alanine; Chloride; L-Arabinose; L Arabinitol; 4-Aminobutanoate; Acetaldehyde; Choline; Phosphate; Acetyl-cystine-bimane; Ammonium; Acetamide; L-Malate; L-Cysteine; D-Alanine; L-Glutamine; Glycine; L-Serine; L-Threonine; L-Arginine; Allantoin; Maltose; Fe3+; L-Lysine; Ornithine; L-Phenylalanine; Potassium; L-Proline; Beta-Alanine; Bimane; R R 2 3 Butanediol; Butanesulfonate; Butanesulfonate; Benzyl alcohol; Benzoate; Calcium; Cellulose (n=6 repeating units); Citrate; Magnesium; Mn2+; Co2+; Zinc; Succinate; CO2; Cu2+; O2; L-Glutamate; Diacetyl; Decanoate (n-C10:0); Dodecanoate (n-C12:0); 2-Dehydro-3-deoxy-D-gluconate; D-Serine; Octadecanoate (n-C18:0); Octadecenoate (n-C18:1); Tetradecanoate (n-C14:0); Ethanolamine; Ethanesulfonate; Ethanesulfonate; Fe2+; Enterochelin; Formamide; Folate; D-Fructose; D-Gluconate; D-Glyceraldehyde; Glycine betaine; Glycerol; Guanine; Hydrogen sulfide; 3-hydroxycinnamic acid; Protoheme; Hexanesulfonate; L-Histidine; 4-Hydroxyphenylacetate; 3-(3-hydroxy-phenyl)propionate; Hypoxanthine; Taurine; Isobutyrate; Isethionic acid; Isethionate; D-Malate; Maltoheptaose; Undecaprenyl-diphospho-N-acetylmuramoyl-(N-acetylglucosamine)-L-ala-D-glu-meso-2,6-diaminopimeloyl-D-ala-D-ala; Methanesulfonate; Nicotinamide; Nitrite; UMP; Nitric oxide; Undecaprenyl diphosphate galactose-rhamnose-mannose-abequose-acetyl; Octanoate (n-C8:0); Phthiocerol dimycocerosate A (Mtb); (R)-Pantothenate; Propionate (n-C3:0); Putrescine; Sulfate; Ribitol; Spermidine; Urea; D-Ribose; Salmochelin-S4; D-Sorbitol; Shikimate; Sulfur; Sulfoacetate; Sulfoacetate; L-tartrate; Trehalose; Thiosulfate; Uracil; Vanillate; D-Xylose.

Boundary reactions, cytosol, leaves the system: 4-Hydroxy-benzyl alcohol; Siroheme.